Pathway: Ascorbate and aldarate metabolism - Dechloromonas aromatica
KEGG pathway dar00053
Organism: Dechloromonas aromatica (Prokaryotes > Bacteria > Betaproteobacteria > Dechloromonas)
The steps and any description are KEGG's general ones. This genome's genes are matched to them by orthology.
Class: Metabolism > Carbohydrate metabolism

UDP-GlcA/GalA biosynthesis, UDP-Glc => UDP-GlcA => UDP-GalA (module M00999, complete in this genome)
1. UDP-glucose => UDP-glucuronate. UDP-glucose + H2O + 2 NAD+ <=> UDP-glucuronate + 2 NADH + 2 H+ (R00286, EC 1.1.1.22). Catalysed by UDPglucose 6-dehydrogenase: Daro_1284.
2. UDP-glucuronate <=> UDP-D-galacturonate (R01385, EC 5.1.3.6). Catalysed by UDP-glucuronate 4-epimerase: Daro_3930.

Modules complete in this genome
UDP-GlcA/GalA biosynthesis, UDP-Glc => UDP-GlcA => UDP-GalA (M00999)
